Sulfur metabolism - Pyrolobus fumarii
KEGG pathway pfm00920
Organism: Pyrolobus fumarii (Prokaryotes > Archaea > Thermoproteota > Pyrolobus)
Projected from a reference pathway through KEGG orthologs, so not all of it need apply to this organism.
Class: Metabolism > Energy metabolism

Sulfur is an essential element for life and the metabolism of organic sulfur compounds plays an important role in the global sulfur cycle. Sulfur occurs in various oxidation states ranging from +6 in sulfate to -2 in sulfide (H2S). Sulfate reduction can occur in both an energy consuming assimilatory pathway and an energy producing dissimilatory pathway. The assimilatory pathway, which is found in a wide range of organisms, produces reduced sulfur compounds for the biosynthesis of S-containing amino acids and does not lead to direct excretion of sulfide. In the dissimilatory pathway, which is restricted to obligatory anaerobic bacterial and archaeal lineages, sulfate (or sulfur) is the terminal electron acceptor of the respiratory chain producing large quantities of inorganic sulfide. Both pathways start from the activation of sulfate by reaction with ATP to form adenylyl sulfate (APS). In the assimilatory pathway APS is converted to 3'-phosphoadenylyl sulfate (PAPS) and then reduced to sulfite, and sulfite is further reduced to sulfide by the assimilatory sulfite reductase. In the dissimilatory pathway APS is directly reduced to sulfite, and sulfite is further reduced to sulfide by the dissimilatory sulfite reductase. The capacity for oxidation of sulfur is quite widespread among bacteria and archaea, comprising phototrophs and chemolithoautotrophs. The SOX (sulfur-oxidation) system is a well-known sulfur oxidation pathway and is found in both photosynthetic and non-photosynthetic sulfur-oxidizing bacteria. Green sulfur bacteria and purple sulfur bacteria carry out anoxygenic photosynthesis with reduced sulfur compounds such as sulfide and elemental sulfur, as well as thiosulfate (in some species with the SOX system), as the electron donor for photoautotrophic growth. In some chemolithoautotrophic sulfur oxidizers (such as Thiobacillus denitrificans), it has been suggested that dissimilatory sulfur reduction enzymes operate in the reverse direction, forming a sulfur oxidation pathway from sulfite to APS and then to sulfate.

Assimilatory sulfate reduction, sulfate => H2S (module M00176, partly present)
1) Sulfate <=> Adenylyl sulfate. ATP + Sulfate <=> Diphosphate + Adenylyl sulfate (R00529, EC 2.7.7.4). Catalysed by sulfate adenylyltransferase: Pyrfu_0402.
2) Adenylyl sulfate => 3'-Phosphoadenylyl sulfate. ATP + Adenylyl sulfate <=> ADP + 3'-Phosphoadenylyl sulfate (R00509, EC 2.7.1.25). Catalysed by adenylylsulfate kinase: Pyrfu_0645.
3) 3'-Phosphoadenylyl sulfate => Sulfite. Thioredoxin + 3'-Phosphoadenylyl sulfate <=> Thioredoxin disulfide + Sulfite + Adenosine 3',5'-bisphosphate (R02021, EC 1.8.4.8). Catalysed by phosphoadenosine phosphosulfate reductase: Pyrfu_1269, Pyrfu_1638, Pyrfu_0819, Pyrfu_0005, Pyrfu_1433.
4) Sulfite <=> Hydrogen sulfide. Reaction R00858 or R00859. No gene is listed for this step.

Further reactions
- O-Acetyl-L-serine + Hydrogen sulfide => L-Cysteine. O-Acetyl-L-serine + Hydrogen sulfide <=> L-Cysteine + Acetate (R00897, EC 2.5.1.47, 2.5.1.65). Catalysed by cysteine synthase: Pyrfu_0811; cysteine synthase / O-phosphoserine sulfhydrylase / cystathionine beta-synthase: Pyrfu_1108.
- O-Succinyl-L-homoserine + Hydrogen sulfide => Succinate + L-Homocysteine. O-Succinyl-L-homoserine + Hydrogen sulfide <=> L-Homocysteine + Succinate (R01288, EC 2.5.1.48). Catalysed by cystathionine gamma-synthase: Pyrfu_0703.

Compounds on the reference map, across all species
Acetate; Succinate; 3'-Phosphoadenylyl sulfate; Adenosine 3',5'-bisphosphate; Sulfate; L-Serine; Acetaldehyde; Sulfur; Sulfite; L-Cysteine; L-Homocysteine; Adenylyl sulfate; Taurine; L-Homoserine; Hydrogen sulfide; Thiosulfate; Methanethiol; Dimethyl sulfide; O-Acetyl-L-serine; O-Succinyl-L-homoserine; Trithionate; Tetrathionate; 2-(Methylthio)ethanesulfonate; S,S-Dimethyl-beta-propiothetin; 3-(Methylthio)propanoate; Dimethyl sulfone; Dimethyl sulfoxide; Methanesulfonic acid; Alkanesulfonate; S-Sulfanylglutathione; Polysulfide; 3-(Methylthio)propanoyl-CoA; 3-(Methylthio)acryloyl-CoA; Protein-trisulfide

Modules complete in this genome
- Sulfur reduction, sulfur => sulfide (M00986)

Related pathways
- Glycine, serine and threonine metabolism; Cysteine and methionine metabolism; Methane metabolism; Other carbon fixation pathways
